Tead4
Organism: Rattus norvegicus (translated from human by orthology)
Identifier: A0A8I6AIX9

Regulation collected from pathway and interaction resources:
1. Yap1 (Transcriptional coactivator YAP1) activates Tead4 [BioGRID, DIP, HINT, HPRD, IntAct, SIGNOR; PMID 32537835, 888800001052, 25751139, 25751140, 26592798, 24525233, 28960584, 30058229, 30903741, 31235263, 33961781, 36522189, 11358867, 23431053, 33358571]
2. Wwtr1 activates Tead4 [HINT, HPRD, HuRI, IntAct, SIGNOR, SPIKE; PMID 20972459, 33961781, 16189514, 31515488, 32296183, 23431053]
3. E2f4 regulates transcription of Tead4 [ARACNe-GTEx, HOCOMOCO, HTRIdb, RegNetwork, TRED, DoRothEA confidence B; PMID 17531812]
4. Binding partners, no direction known: A0A0G2K4U7 [HINT, HuRI, IntAct; PMID 26871637, 32296183]; A0A8I6A5Y0 [HuRI, IntAct; PMID 32296183]; Cep55 [HuRI, IntAct; PMID 21516116, 31515488, 32296183]; Golga2 [HINT, IntAct; PMID 26871637, 32296183]; Homez [HINT, HuRI; PMID 26871637]; Krt40 [HINT, HuRI, IntAct; PMID 26871637, 32296183]; Traf1 [HINT, HuRI, IntAct; PMID 26871637, 32296183]; Trim27 [BioGRID, HINT, HuRI, IntAct; PMID 33993634, 26871637, 32296183]